RNA biosynthesis > transcriptional regulation > transcription factor (TCP)
Brassica rapa, MapMan bin assignment (PLAZA 5.0)

Identifier: 15.5.19
Parent bin: RNA biosynthesis > transcriptional regulation

Genes assigned to this bin (39):
- BraA10t44882Z
- BraA05t19536Z
- BraA02t06271Z
- BraA02t09077Z
- BraA09t39157Z
- BraA03t13059Z
- BraA04t17068Z
- BraA07t30889Z
- BraA06t25086Z
- BraA05t20389Z
- BraA03t11734Z
- BraA03t13228Z
- BraA03t14207Z
- BraA03t13791Z
- BraA02t06597Z
- BraA02t09051Z
- BraA06t26356Z
- BraA03t09708Z
- BraA05t22260Z
- BraA01t03668Z
- BraA02t06808Z
- BraA09t35962Z
- BraA03t12450Z
- BraA02t06474Z
- BraA08t34419Z
- BraA07t31384Z
- BraA07t30777Z
- BraA07t31012Z
- BraA07t31187Z
- BraA08t32226Z
- BraA03t09723Z
- BraA06t27080Z
- BraA09t36351Z
- BraA02t04952Z
- BraA05t23156Z
- BraA01t00979Z
- BraA01t03936Z
- BraA02t06667Z
- BraA09t37482Z
